Transport, Inner Membrane in Neptuniibacter marinus ATR 1 1
Subsystem of EMBL GEMs Neptuniibacter marinus ATR 1 1, a genome-scale metabolic model of Neptuniibacter marinus ATR 1 1. It holds 134 reactions and 39 genes.
The model file names no subsystems; reactions are grouped by the subsystem or pathway that their identifiers have in BiGG, VMH, KEGG or MetaCyc, so a group may be only a fragment of its pathway.

1. 1,2 diacylglycerol transport via flipping (periplasm to cytoplasm, n-C16:1) (12DGR161tipp)
   1,2-Diacyl-sn-glycerol (dihexadec-9-enoyl, n-C16:1) [periplasm] → 1,2-Diacyl-sn-glycerol (dihexadec-9-enoyl, n-C16:1) [cytosol]

2. 1,2 diacylglycerol transport via flipping (periplasm to cytoplasm, n-C18:1) (12DGR181tipp)
   1,2-Diacyl-sn-glycerol (dioctadec-11-enoyl, n-C18:1) [periplasm] → 1,2-Diacyl-sn-glycerol (dioctadec-11-enoyl, n-C18:1) [cytosol]

3. 2-Acyl-sn-glycero-3-phosphoethanolamine (n-C12:0) transporter via facilitated diffusion (periplasm) (2AGPE120tipp)
   2-Acyl-sn-glycero-3-phosphoethanolamine (n-C12:0) [periplasm] → 2-Acyl-sn-glycero-3-phosphoethanolamine (n-C12:0) [cytosol]

4. 2-Acyl-sn-glycero-3-phosphoethanolamine (n-C14:0) transporter via facilitated diffusion (periplasm) (2AGPE140tipp)
   2-Acyl-sn-glycero-3-phosphoethanolamine (n-C14:0) [periplasm] → 2-Acyl-sn-glycero-3-phosphoethanolamine (n-C14:0) [cytosol]

5. 2-Acyl-sn-glycero-3-phosphoethanolamine (n-C14:1) transporter via facilitated diffusion (periplasm) (2AGPE141tipp)
   2-Acyl-sn-glycero-3-phosphoethanolamine (n-C14:1) [periplasm] → 2-Acyl-sn-glycero-3-phosphoethanolamine (n-C14:1) [cytosol]

6. 2-Acyl-sn-glycero-3-phosphoethanolamine (n-C16:1) transporter via facilitated diffusion (periplasm) (2AGPE161tipp)
   2-Acyl-sn-glycero-3-phosphoethanolamine (n-C16:1) [periplasm] → 2-Acyl-sn-glycero-3-phosphoethanolamine (n-C16:1) [cytosol]

7. 2-Acyl-sn-glycero-3-phosphoethanolamine (n-C18:1) transporter via facilitated diffusion (periplasm) (2AGPE181tipp)
   2-Acyl-sn-glycero-3-phosphoethanolamine (n-C18:1) [periplasm] → 2-Acyl-sn-glycero-3-phosphoethanolamine (n-C18:1) [cytosol]

8. 2-Acyl-sn-glycero-3-phosphoglycerol (n-C12:0) transporter via facilitated diffusion (periplasm) (2AGPG120tipp)
   2-Acyl-sn-glycero-3-phosphoglycerol (n-C12:0) [periplasm] → 2-Acyl-sn-glycero-3-phosphoglycerol (n-C12:0) [cytosol]

9. 2-Acyl-sn-glycero-3-phosphoglycerol (n-C14:0) transporter via facilitated diffusion (periplasm) (2AGPG140tipp)
   2-Acyl-sn-glycero-3-phosphoglycerol (n-C14:0) [periplasm] → 2-Acyl-sn-glycero-3-phosphoglycerol (n-C14:0) [cytosol]

10. 2-Acyl-sn-glycero-3-phosphoglycerol (n-C14:1) transporter via facilitated diffusion (periplasm) (2AGPG141tipp)
   2-Acyl-sn-glycero-3-phosphoglycerol (n-C14:1) [periplasm] → 2-Acyl-sn-glycero-3-phosphoglycerol (n-C14:1) [cytosol]

11. 2-Acyl-sn-glycero-3-phosphoglycerol (n-C16:0) transporter via facilitated diffusion (periplasm) (2AGPG160tipp)
   2-Acyl-sn-glycero-3-phosphoglycerol (n-C16:0) [periplasm] → 2-Acyl-sn-glycero-3-phosphoglycerol (n-C16:0) [cytosol]

12. 2-Acyl-sn-glycero-3-phosphoglycerol (n-C16:1) transporter via facilitated diffusion (periplasm) (2AGPG161tipp)
   2-Acyl-sn-glycero-3-phosphoglycerol (n-C16:1) [periplasm] → 2-Acyl-sn-glycero-3-phosphoglycerol (n-C16:1) [cytosol]

13. 2-Acyl-sn-glycero-3-phosphoglycerol (n-C18:0) transporter via facilitated diffusion (periplasm) (2AGPG180tipp)
   2-Acyl-sn-glycero-3-phosphoglycerol (n-C18:0) [periplasm] → 2-Acyl-sn-glycero-3-phosphoglycerol (n-C18:0) [cytosol]

14. 2-Acyl-sn-glycero-3-phosphoglycerol (n-C18:1) transporter via facilitated diffusion (periplasm) (2AGPG181tipp)
   2-Acyl-sn-glycero-3-phosphoglycerol (n-C18:1) [periplasm] → 2-Acyl-sn-glycero-3-phosphoglycerol (n-C18:1) [cytosol]

15. D Glycerate 2 phosphate phosphate antiporter periplasm (2PGt6pp)
   Phosphate [cytosol] + D-Glycerate 2-phosphate [periplasm] → D-Glycerate 2-phosphate [cytosol] + Phosphate [periplasm]

16. 3 Phospho D glycerate phosphate antiporter periplasm (3PGt6pp)
   Phosphate [cytosol] + 3-Phospho-D-glycerate [periplasm] → 3-Phospho-D-glycerate [cytosol] + Phosphate [periplasm]

17. 4 hydroxyphenylacetate transport in via proton symport periplasm (4HOXPACt2pp)
   H+ [periplasm] + 4-Hydroxyphenylacetate [periplasm] → H+ [cytosol] + 4-Hydroxyphenylacetate [cytosol]

18. 4-hydroxy-L-threonine transport (4HTHRtrpp)
   H+ [periplasm] + 4-Hydroxy-L-threonine [periplasm] ⇌ 4-Hydroxy-L-threonine [cytosol] + H+ [cytosol]

19. Acetaldehyde reversible transport (periplasm) (ACALDtpp)
   Acetaldehyde [periplasm] ⇌ Acetaldehyde [cytosol]
   Genes: none (spontaneous)

20. Cisaconitate transport periplasm (ACONCtupp)
   Cis-Aconitate [periplasm] → Cis-Aconitate [cytosol]

21. O-Acetyl-L-serine export via facilitated transport (ACSERtpp)
   O-Acetyl-L-serine [cytosol] → O-Acetyl-L-serine [periplasm]
   Genes: WP_067864403.1 or WP_067868136.1

22. Acetate reversible transport via proton symport (periplasm) (ACt2rpp)
   Acetate [periplasm] + H+ [periplasm] ⇌ Acetate [cytosol] + H+ [cytosol]
   Genes: WP_067866505.1

23. Na+/Acetate symport (periplasm) (ACt4pp)
   Acetate [periplasm] + Sodium [periplasm] ⇌ Acetate [cytosol] + Sodium [cytosol]
   Genes: WP_067866505.1

24. L-alanine transport in via proton symport (periplasm) (ALAt2pp)
   L-Alanine [periplasm] + H+ [periplasm] → L-Alanine [cytosol] + H+ [cytosol]

25. L-arginine transport via ABC system (periplasm) (ARGabcpp), EC 3.6.3.21
   ATP [cytosol] + H2O [cytosol] + L-Arginine [periplasm] → ADP [cytosol] + L-Arginine [cytosol] + H+ [cytosol] + Phosphate [cytosol]
   Genes: WP_067863958.1 and WP_067863961.1 and WP_067863964.1 and WP_067864145.1

26. Arsenite transporter via sodium antiport (periplasm) (ASO3t4pp)
   Arsenite [cytosol] + Sodium [periplasm] → Sodium [cytosol] + Arsenite [periplasm]
   Genes: WP_067866159.1

27. L-aspartate transport via ABC system (periplasm) (ASPabcpp), EC 3.6.3.21
   ATP [cytosol] + H2O [cytosol] + L-Aspartate [periplasm] → ADP [cytosol] + L-Aspartate [cytosol] + H+ [cytosol] + Phosphate [cytosol]
   Genes: WP_067863958.1 and WP_067863961.1 and WP_067863964.1 and WP_067864145.1

28. Butanol transport via proton symport (periplasm) (BTOHt2rpp)
   H+ [periplasm] + Butanol [periplasm] ⇌ H+ [cytosol] + Butanol [cytosol]

29. Butyrate transport via proton symport, reversible (periplasm) (BUTt2rpp)
   Butyrate (n-C4:0) [periplasm] + H+ [periplasm] ⇌ Butyrate (n-C4:0) [cytosol] + H+ [cytosol]
   Genes: WP_067866505.1

30. Butyrate transport via sodium symport (periplasm) (BUTt4pp)
   Butyrate (n-C4:0) [periplasm] + Sodium [periplasm] → Butyrate (n-C4:0) [cytosol] + Sodium [cytosol]
   Genes: WP_067866505.1

31. Calcium transport via ABC system (periplasm) (CA2abcpp), EC 3.6.3.8
   ATP [cytosol] + H2O [cytosol] + Calcium [periplasm] → ADP [cytosol] + Calcium [cytosol] + H+ [cytosol] + Phosphate [cytosol]
   Genes: WP_075107911.1

32. Catechol transport via diffusion   periplasm (CATECHOLtpp)
   Catechol [periplasm] ⇌ Catechol [cytosol]

33. L-Cysteinylglycine (Cys-Gly) transport via ABC system (periplasm) (CGLYabcpp)
   ATP [cytosol] + H2O [cytosol] + Cys-Gly [periplasm] → ADP [cytosol] + Cys-Gly [cytosol] + H+ [cytosol] + Phosphate [cytosol]

34. CO2 transporter via diffusion (periplasm) (CO2tpp)
   CO2 [periplasm] ⇌ CO2 [cytosol]
   Genes: none (spontaneous)

35. Cyanate transport via proton symport (periplasm) (CYNTt2pp)
   Cyanate [periplasm] + H+ [periplasm] → Cyanate [cytosol] + H+ [cytosol]

36. L-cysteine export via ABC system (cytoplasm to periplasm) (CYSabc2pp), EC 3.6.3.21
   ATP [cytosol] + L-Cysteine [cytosol] + H2O [cytosol] → ADP [cytosol] + H+ [cytosol] + Phosphate [cytosol] + L-Cysteine [periplasm]
   Genes: WP_067861772.1 and WP_067861775.1

37. L-cysteine export via facilitated transport (CYStpp)
   L-Cysteine [cytosol] → L-Cysteine [periplasm]
   Genes: WP_067864403.1 or WP_067868136.1

38. Cytidine transport in via proton symport (periplasm) (CYTDt2pp)
   Cytidine [periplasm] + H+ [periplasm] ⇌ Cytidine [cytosol] + H+ [cytosol]

39. D-lactate transport via proton symport (periplasm) (D_LACt2pp)
   H+ [periplasm] + D-Lactate [periplasm] ⇌ H+ [cytosol] + D-Lactate [cytosol]

40. Deoxy D ribose transport via proton symport periplasm (DRIBtpp)
   H+ [periplasm] + Deoxyribose [periplasm] ⇌ H+ [cytosol] + Deoxyribose [cytosol]

41. Ethanol reversible transport via diffusion (periplasm) (ETOHtrpp)
   Ethanol [periplasm] ⇌ Ethanol [cytosol]
   Genes: none (spontaneous)

42. Formaldehyde transport via diffusion (periplasm) (FALDtpp)
   Formaldehyde [periplasm] ⇌ Formaldehyde [cytosol]
   Genes: none (spontaneous)

43. Iron (II) transport via ABC system (GTP) (periplasm) (FE2Gabcpp)
   GTP [cytosol] + H2O [cytosol] + Fe2+ [periplasm] → Fe2+ [cytosol] + GDP [cytosol] + H+ [cytosol] + Phosphate [cytosol]
   Genes: WP_067866583.1

44. Iron (III) transport via ABC system (GTP) (periplasm) (FE3Gabcpp)
   GTP [cytosol] + H2O [cytosol] + Fe3+ [periplasm] → Fe3+ [cytosol] + GDP [cytosol] + H+ [cytosol] + Phosphate [cytosol]
   Genes: WP_067866583.1

45. Enterochelin transport2 via ABC system periplasm (FEENTER2tpp)
   ATP [cytosol] + Enterochelin [cytosol] + H2O [cytosol] → ADP [cytosol] + H+ [cytosol] + Phosphate [cytosol] + Enterochelin [periplasm]
   Genes: WP_067866362.1

46. Ferrioxamine E fe transport via ABC system periplasm (FEROXEFEabcpp)
   ATP [cytosol] + H2O [cytosol] + Ferrioxamine-E-fe [periplasm] → ADP [cytosol] + H+ [cytosol] + Phosphate [cytosol] + Ferrioxamine-E-fe [cytosol]

47. Ferrioxamine E facilitated transport periplasm (FEROXEtpp)
   Ferrioxamine-E [periplasm] ⇌ Ferrioxamine-E [cytosol]

48. Formamide transport (FOAMtrpp)
   Formamide [cytosol] ⇌ Formamide [periplasm]

49. Sn-glycerol-3-phosphoethanolamine transport via ABC system (periplasm) (G3PEabcpp)
   ATP [cytosol] + H2O [cytosol] + Sn-Glycero-3-phosphoethanolamine [periplasm] → ADP [cytosol] + Sn-Glycero-3-phosphoethanolamine [cytosol] + H+ [cytosol] + Phosphate [cytosol]

50. Sn-glycerol-3-phosphoserine transport via ABC system (periplasm) (G3PSabcpp)
   ATP [cytosol] + H2O [cytosol] + Glycerophosphoserine [periplasm] → ADP [cytosol] + Glycerophosphoserine [cytosol] + H+ [cytosol] + Phosphate [cytosol]

51. Galactitol transport via PEP:Pyr PTS (periplasm) (GALTptspp)
   Phosphoenolpyruvate [cytosol] + Galactitol [periplasm] → Galactitol 1-phosphate [cytosol] + Pyruvate [cytosol]

52. Pyruvate reversible transport via proton symport (periplasm) (PYRt2rpp)
   H+ [periplasm] + Pyruvate [periplasm] ⇌ H+ [cytosol] + Pyruvate [cytosol]
   Genes: WP_067866505.1

53. D-glucose transport in via proton symport (periplasm) (GLCt2pp)
   D-Glucose [periplasm] + H+ [periplasm] → D-Glucose [cytosol] + H+ [cytosol]
   Genes: WP_067864273.1

54. L-glutamate transport via ABC system (periplasm) (GLUabcpp), EC 3.6.3.21
   ATP [cytosol] + H2O [cytosol] + L-Glutamate [periplasm] → ADP [cytosol] + L-Glutamate [cytosol] + H+ [cytosol] + Phosphate [cytosol]
   Genes: WP_067863958.1 and WP_067863961.1 and WP_067863964.1 and WP_067864145.1

55. Glycine betaine transport via proton symport (periplasm) (GLYBt2pp)
   Glycine betaine [periplasm] + H+ [periplasm] → Glycine betaine [cytosol] + H+ [cytosol]

56. Sn-Glycerol 2-phosphate transport via ABC system (periplasm) (GLYC2Pabcpp)
   ATP [cytosol] + H2O [cytosol] + Glycerol 2-phosphate [periplasm] → ADP [cytosol] + Glycerol 2-phosphate [cytosol] + H+ [cytosol] + Phosphate [cytosol]

57. Glycerol transport via channel (periplasm) (GLYCtpp)
   Glycerol [cytosol] ⇌ Glycerol [periplasm]
   Genes: none (spontaneous)

58. Glutathione export via ABC system (cytoplasm to periplasm) (GTHRDabc2pp)
   ATP [cytosol] + Reduced glutathione [cytosol] + H2O [cytosol] → ADP [cytosol] + H+ [cytosol] + Phosphate [cytosol] + Reduced glutathione [periplasm]
   Genes: WP_067864529.1 or (WP_067861772.1 and WP_067861775.1)

59. Bicarbonate transport (Na/HCO3 cotransport periplasme) (H2CO3_NAt_syn)
   Sodium [periplasm] + Bicarbonate [periplasm] → Bicarbonate [cytosol] + Sodium [cytosol]
   Genes: WP_067863790.1

60. H2O transport via diffusion (periplasm) (H2Otpp)
   H2O [periplasm] ⇌ H2O [cytosol]
   Genes: none (spontaneous)

61. H2s transport (periplasm) (H2St1pp)
   Hydrogen sulfide [cytosol] → Hydrogen sulfide [periplasm]
   Genes: none (spontaneous)

62. Hydrogen transport diffusion (periplasm) (H2tpp)
   H2 [periplasm] ⇌ H2 [cytosol]
   Genes: none (spontaneous)

63. L-histidine transport via ABC system (periplasm) (HISabcpp), EC 3.6.3.21
   ATP [cytosol] + H2O [cytosol] + L-Histidine [periplasm] → ADP [cytosol] + H+ [cytosol] + L-Histidine [cytosol] + Phosphate [cytosol]
   Genes: WP_067863958.1 and WP_067863961.1 and WP_067863964.1 and WP_067864145.1

64. L-homoserineserine efflux via proton symport (HOMt2pp)
   L-Homoserine [cytosol] + H+ [periplasm] → H+ [cytosol] + L-Homoserine [periplasm]
   Genes: WP_067862470.1

65. ICITt kt (ICITt_kt)
   H+ [periplasm] + Isocitrate [periplasm] ⇌ H+ [cytosol] + Isocitrate [cytosol]

66. L-isoleucine transport via ABC system (periplasm) (ILEabcpp)
   ATP [cytosol] + H2O [cytosol] + L-Isoleucine [periplasm] → ADP [cytosol] + H+ [cytosol] + L-Isoleucine [cytosol] + Phosphate [cytosol]
   Genes: WP_067863958.1 and WP_067863961.1 and WP_067863964.1 and WP_067864145.1

67. Indole transport via proton symport, irreversible (periplasm) (INDOLEt2pp)
   H+ [cytosol] + Indole [cytosol] → H+ [periplasm] + Indole [periplasm]
   Genes: WP_067862020.1 or (WP_067862020.1 and WP_067862022.1) or (WP_067862018.1 and WP_067862020.1 and WP_067862022.1)

68. KDO(2)-lipid IV A transport via ABC system (periplasm) (K2L4Aabcpp)
   ATP [cytosol] + H2O [cytosol] + KDO(2)-lipid IV(A) [cytosol] → ADP [cytosol] + H+ [cytosol] + Phosphate [cytosol] + KDO(2)-lipid IV(A) [periplasm]
   Genes: WP_067861813.1 or WP_067864529.1

69. Lactose transport via proton aniport (periplasm) (LCTSt3ipp)
   Lactose [cytosol] + H+ [periplasm] → H+ [cytosol] + Lactose [periplasm]
   Genes: WP_067866173.1

70. L-leucine transport via ABC system (periplasm) (LEUabcpp)
   ATP [cytosol] + H2O [cytosol] + L-Leucine [periplasm] → ADP [cytosol] + H+ [cytosol] + L-Leucine [cytosol] + Phosphate [cytosol]
   Genes: WP_067863958.1 and WP_067863961.1 and WP_067863964.1 and WP_067864145.1

71. L-lysine transport out via proton antiport (cytoplasm to periplasm) (LYSt3pp)
   L-Lysine [cytosol] + H+ [periplasm] → H+ [cytosol] + L-Lysine [periplasm]
   Genes: WP_067862432.1

72. Mannose-6-phosphate transport via phosphate antiport (periplasm) (MAN6Pt6_2pp)
   2 Phosphate [cytosol] + D-Mannose 6-phosphate [periplasm] → D-Mannose 6-phosphate [cytosol] + 2 Phosphate [periplasm]

73. Methanol reversible transport via diffusion (periplasm) (MEOHtrpp)
   Methanol [periplasm] ⇌ Methanol [cytosol]
   Genes: none (spontaneous)

74. L-methionine transport via ABC system (periplasm) (METabcpp)
   ATP [cytosol] + H2O [cytosol] + L-Methionine [periplasm] → ADP [cytosol] + H+ [cytosol] + L-Methionine [cytosol] + Phosphate [cytosol]
   Genes: WP_067863958.1 and WP_067863961.1 and WP_067863964.1 and WP_067864145.1

75. Nicotinic acid uptake (periplasm) (NACtpp)
   Nicotinate [periplasm] → Nicotinate [cytosol]

76. NMN permease (periplasm) (NMNPtpp)
   NMN [periplasm] → NMN [cytosol]

77. Oxaloacetate transport via proton symport 2 H  periplasm (OAAt2_2pp)
   2 H+ [periplasm] + Oxaloacetate [periplasm] → 2 H+ [cytosol] + Oxaloacetate [cytosol]

78. Oxalate:Formate antiporter (periplasm) (OXFOt4pp)
   Formate [cytosol] + Oxalate [periplasm] ⇌ Oxalate [cytosol] + Formate [periplasm]

79. Phosphatidate transport via ABC system (n-C12:0, periplasm) (PA120abcpp)
   ATP [cytosol] + H2O [cytosol] + 1,2-didodecanoyl-sn-glycerol 3-phosphate [cytosol] → ADP [cytosol] + H+ [cytosol] + Phosphate [cytosol] + 1,2-didodecanoyl-sn-glycerol 3-phosphate [periplasm]
   Genes: WP_067861813.1 or WP_067864529.1

80. Phosphatidate transport via ABC system (n-C14:0, periplasm) (PA140abcpp)
   ATP [cytosol] + H2O [cytosol] + 1,2-ditetradecanoyl-sn-glycerol 3-phosphate [cytosol] → ADP [cytosol] + H+ [cytosol] + Phosphate [cytosol] + 1,2-ditetradecanoyl-sn-glycerol 3-phosphate [periplasm]
   Genes: WP_067861813.1 or WP_067864529.1

81. Phosphatidate transport via ABC system (n-C14:1, periplasm) (PA141abcpp)
   ATP [cytosol] + H2O [cytosol] + 1,2-ditetradec-7-enoyl-sn-glycerol 3-phosphate [cytosol] → ADP [cytosol] + H+ [cytosol] + Phosphate [cytosol] + 1,2-ditetradec-7-enoyl-sn-glycerol 3-phosphate [periplasm]
   Genes: WP_067861813.1 or WP_067864529.1

82. Phosphatidate transport via ABC system (n-C16:0, periplasm) (PA160abcpp)
   ATP [cytosol] + H2O [cytosol] + 1,2-dihexadecanoyl-sn-glycerol 3-phosphate [cytosol] → ADP [cytosol] + H+ [cytosol] + Phosphate [cytosol] + 1,2-dihexadecanoyl-sn-glycerol 3-phosphate [periplasm]
   Genes: WP_067861813.1 or WP_067864529.1

83. Phosphatidate transport via ABC system (n-C16:1, periplasm) (PA161abcpp)
   ATP [cytosol] + H2O [cytosol] + 1,2-dihexadec-9-enoyl-sn-glycerol 3-phosphate [cytosol] → ADP [cytosol] + H+ [cytosol] + Phosphate [cytosol] + 1,2-dihexadec-9-enoyl-sn-glycerol 3-phosphate [periplasm]
   Genes: WP_067861813.1 or WP_067864529.1

84. Phosphatidate transport via ABC system (n-C18:0, periplasm) (PA180abcpp)
   ATP [cytosol] + H2O [cytosol] + 1,2-dioctadecanoyl-sn-glycerol 3-phosphate [cytosol] → ADP [cytosol] + H+ [cytosol] + Phosphate [cytosol] + 1,2-dioctadecanoyl-sn-glycerol 3-phosphate [periplasm]
   Genes: WP_067861813.1 or WP_067864529.1

85. Phosphatidate transport via ABC system (n-C18:1, periplasm) (PA181abcpp)
   ATP [cytosol] + H2O [cytosol] + 1,2-dioctadec-11-enoyl-sn-glycerol 3-phosphate [cytosol] → ADP [cytosol] + H+ [cytosol] + Phosphate [cytosol] + 1,2-dioctadec-11-enoyl-sn-glycerol 3-phosphate [periplasm]
   Genes: WP_067861813.1 or WP_067864529.1

86. Phenylacetic acid transport via sodium symport MSF (PACt3)
   Sodium [periplasm] + Phenylacetic acid [periplasm] ⇌ Sodium [cytosol] + Phenylacetic acid [cytosol]

87. Phosphatidylethanolamine transport via ABC system (n-C12:0, periplasm) (PE120abcpp)
   ATP [cytosol] + H2O [cytosol] + Phosphatidylethanolamine (didodecanoyl, n-C12:0) [cytosol] → ADP [cytosol] + H+ [cytosol] + Phosphate [cytosol] + Phosphatidylethanolamine (didodecanoyl, n-C12:0) [periplasm]
   Genes: WP_067861813.1 or WP_067864529.1 or WP_067866702.1

88. Phosphatidylethanolamine transport via ABC system (n-C14:0, periplasm) (PE140abcpp)
   ATP [cytosol] + H2O [cytosol] + Phosphatidylethanolamine (ditetradecanoyl, n-C14:0) [cytosol] → ADP [cytosol] + H+ [cytosol] + Phosphate [cytosol] + Phosphatidylethanolamine (ditetradecanoyl, n-C14:0) [periplasm]
   Genes: WP_067861813.1 or WP_067864529.1

89. Phosphatidylethanolamine transport via ABC system (n-C14:1, periplasm) (PE141abcpp)
   ATP [cytosol] + H2O [cytosol] + Phosphatidylethanolamine (ditetradec-7-enoyl, n-C14:1) [cytosol] → ADP [cytosol] + H+ [cytosol] + Phosphate [cytosol] + Phosphatidylethanolamine (ditetradec-7-enoyl, n-C14:1) [periplasm]
   Genes: WP_067861813.1 or WP_067864529.1

90. Phosphatidylethanolamine transport via ABC system (n-C16:0, periplasm) (PE160abcpp)
   ATP [cytosol] + H2O [cytosol] + Phosphatidylethanolamine (dihexadecanoyl, n-C16:0) [cytosol] → ADP [cytosol] + H+ [cytosol] + Phosphate [cytosol] + Phosphatidylethanolamine (dihexadecanoyl, n-C16:0) [periplasm]
   Genes: WP_067861813.1 or WP_067864529.1 or WP_067866702.1

91. Phosphatidylethanolamine transport via ABC system (n-C16:1, periplasm) (PE161abcpp)
   ATP [cytosol] + H2O [cytosol] + Phosphatidylethanolamine (dihexadec-9enoyl, n-C16:1) [cytosol] → ADP [cytosol] + H+ [cytosol] + Phosphate [cytosol] + Phosphatidylethanolamine (dihexadec-9enoyl, n-C16:1) [periplasm]
   Genes: WP_067861813.1 or WP_067864529.1 or WP_067866702.1

92. Phosphatidylethanolamine transport via ABC system (n-C18:0, periplasm) (PE180abcpp)
   ATP [cytosol] + H2O [cytosol] + Phosphatidylethanolamine (dioctadecanoyl, n-C18:0) [cytosol] → ADP [cytosol] + H+ [cytosol] + Phosphate [cytosol] + Phosphatidylethanolamine (dioctadecanoyl, n-C18:0) [periplasm]
   Genes: WP_067861813.1 or WP_067864529.1 or WP_067866702.1

93. Phosphatidylethanolamine transport via ABC system (n-C18:1, periplasm) (PE181abcpp)
   ATP [cytosol] + H2O [cytosol] + Phosphatidylethanolamine (dioctadec-11-enoyl, n-C18:1) [cytosol] → ADP [cytosol] + H+ [cytosol] + Phosphate [cytosol] + Phosphatidylethanolamine (dioctadec-11-enoyl, n-C18:1) [periplasm]
   Genes: WP_067861813.1 or WP_067864529.1 or WP_067866702.1

94. Phosphatidylglycerol transport via ABC system (n-C12:0, periplasm) (PG120abcpp)
   ATP [cytosol] + H2O [cytosol] + Phosphatidylglycerol (didodecanoyl, n-C12:0) [cytosol] → ADP [cytosol] + H+ [cytosol] + Phosphate [cytosol] + Phosphatidylglycerol (didodecanoyl, n-C12:0) [periplasm]
   Genes: WP_067861813.1 or WP_067864529.1

95. Phosphatidylglycerol transport via ABC system (n-C14:0, periplasm) (PG140abcpp)
   ATP [cytosol] + H2O [cytosol] + Phosphatidylglycerol (ditetradecanoyl, n-C14:0) [cytosol] → ADP [cytosol] + H+ [cytosol] + Phosphate [cytosol] + Phosphatidylglycerol (ditetradecanoyl, n-C14:0) [periplasm]
   Genes: WP_067861813.1 or WP_067864529.1

96. Phosphatidylglycerol transport via ABC system (n-C14:1, periplasm) (PG141abcpp)
   ATP [cytosol] + H2O [cytosol] + Phosphatidylglycerol (ditetradec-7-enoyl, n-C14:1) [cytosol] → ADP [cytosol] + H+ [cytosol] + Phosphate [cytosol] + Phosphatidylglycerol (ditetradec-7-enoyl, n-C14:1) [periplasm]
   Genes: WP_067861813.1 or WP_067864529.1

97. Phosphatidylglycerol transport via ABC system (n-C16:0, periplasm) (PG160abcpp)
   ATP [cytosol] + H2O [cytosol] + Phosphatidylglycerol (dihexadecanoyl, n-C16:0) [cytosol] → ADP [cytosol] + H+ [cytosol] + Phosphate [cytosol] + Phosphatidylglycerol (dihexadecanoyl, n-C16:0) [periplasm]
   Genes: WP_067861813.1 or WP_067864529.1

98. Phosphatidylglycerol transport via ABC system (n-C16:1, periplasm) (PG161abcpp)
   ATP [cytosol] + H2O [cytosol] + Phosphatidylglycerol (dihexadec-9-enoyl, n-C16:1) [cytosol] → ADP [cytosol] + H+ [cytosol] + Phosphate [cytosol] + Phosphatidylglycerol (dihexadec-9-enoyl, n-C16:1) [periplasm]
   Genes: WP_067861813.1 or WP_067864529.1

99. Phosphatidylglycerol transport via ABC system (n-C18:0, periplasm) (PG180abcpp)
   ATP [cytosol] + H2O [cytosol] + Phosphatidylglycerol (dioctadecanoyl, n-C18:0) [cytosol] → ADP [cytosol] + H+ [cytosol] + Phosphate [cytosol] + Phosphatidylglycerol (dioctadecanoyl, n-C18:0) [periplasm]
   Genes: WP_067861813.1 or WP_067864529.1

100. Phosphatidylglycerol transport via ABC system (n-C18:1, periplasm) (PG181abcpp)
   ATP [cytosol] + H2O [cytosol] + Phosphatidylglycerol (dioctadec-11-enoyl, n-C18:1) [cytosol] → ADP [cytosol] + H+ [cytosol] + Phosphate [cytosol] + Phosphatidylglycerol (dioctadec-11-enoyl, n-C18:1) [periplasm]
   Genes: WP_067861813.1 or WP_067864529.1

101. Phosphatidylglycerophosphate transport via ABC system (n-C12:0, periplasm) (PGP120abcpp)
   ATP [cytosol] + H2O [cytosol] + Phosphatidylglycerophosphate (didodecanoyl, n-C12:0) [cytosol] → ADP [cytosol] + H+ [cytosol] + Phosphate [cytosol] + Phosphatidylglycerophosphate (didodecanoyl, n-C12:0) [periplasm]
   Genes: WP_067861813.1 or WP_067864529.1 or WP_067866702.1

102. Phosphatidylglycerophosphate transport via ABC system (n-C14:0, periplasm) (PGP140abcpp)
   ATP [cytosol] + H2O [cytosol] + Phosphatidylglycerophosphate (ditetradecanoyl, n-C14:0) [cytosol] → ADP [cytosol] + H+ [cytosol] + Phosphate [cytosol] + Phosphatidylglycerophosphate (ditetradecanoyl, n-C14:0) [periplasm]
   Genes: WP_067861813.1 or WP_067864529.1

103. Phosphatidylglycerophosphate transport via ABC system (n-C14:1, periplasm) (PGP141abcpp)
   ATP [cytosol] + H2O [cytosol] + Phosphatidylglycerophosphate (ditetradec-7-enoyl, n-C14:1) [cytosol] → ADP [cytosol] + H+ [cytosol] + Phosphate [cytosol] + Phosphatidylglycerophosphate (ditetradec-7-enoyl, n-C14:1) [periplasm]
   Genes: WP_067861813.1 or WP_067864529.1

104. Phosphatidylglycerophosphate transport via ABC system (n-C16:0, periplasm) (PGP160abcpp)
   ATP [cytosol] + H2O [cytosol] + Phosphatidylglycerophosphate (dihexadecanoyl, n-C16:0) [cytosol] → ADP [cytosol] + H+ [cytosol] + Phosphate [cytosol] + Phosphatidylglycerophosphate (dihexadecanoyl, n-C16:0) [periplasm]
   Genes: WP_067861813.1 or WP_067864529.1 or WP_067866702.1

105. Phosphatidylglycerophosphate transport via ABC system (n-C16:1, periplasm) (PGP161abcpp)
   ATP [cytosol] + H2O [cytosol] + Phosphatidylglycerophosphate (dihexadec-9-enoyl, n-C16:1) [cytosol] → ADP [cytosol] + H+ [cytosol] + Phosphate [cytosol] + Phosphatidylglycerophosphate (dihexadec-9-enoyl, n-C16:1) [periplasm]
   Genes: WP_067861813.1 or WP_067864529.1 or WP_067866702.1

106. Phosphatidylglycerophosphate transport via ABC system (n-C18:0, periplasm) (PGP180abcpp)
   ATP [cytosol] + H2O [cytosol] + Phosphatidylglycerophosphate (dioctadecanoyl, n-C18:0) [cytosol] → ADP [cytosol] + H+ [cytosol] + Phosphate [cytosol] + Phosphatidylglycerophosphate (dioctadecanoyl, n-C18:0) [periplasm]
   Genes: WP_067861813.1 or WP_067864529.1 or WP_067866702.1

107. Phosphatidylglycerophosphate transport via ABC system (n-C18:1, periplasm) (PGP181abcpp)
   ATP [cytosol] + H2O [cytosol] + Phosphatidylglycerophosphate (dioctadec-11-enoyl, n-C18:1) [cytosol] → ADP [cytosol] + H+ [cytosol] + Phosphate [cytosol] + Phosphatidylglycerophosphate (dioctadec-11-enoyl, n-C18:1) [periplasm]
   Genes: WP_067861813.1 or WP_067864529.1 or WP_067866702.1

108. Protoheme transport via ABC system (periplasm) (PHEMEabcpp), EC 3.6.3.41
   ATP [cytosol] + H2O [cytosol] + Protoheme [cytosol] → ADP [cytosol] + H+ [cytosol] + Phosphate [cytosol] + Protoheme [periplasm]
   Genes: (WP_067865012.1 and WP_067865015.1 and WP_067865365.1) or (WP_067866593.1 and WP_067866595.1 and WP_075107949.1)

109. H+/Propionate symporter (periplasm) (PPAt2pp)
   H+ [periplasm] + Propionate (n-C3:0) [periplasm] → H+ [cytosol] + Propionate (n-C3:0) [cytosol]
   Genes: WP_067866505.1

110. Na+/Propionate symporter (periplasm) (PPAt4pp)
   Sodium [periplasm] + Propionate (n-C3:0) [periplasm] → Sodium [cytosol] + Propionate (n-C3:0) [cytosol]
   Genes: WP_067866505.1 or WP_067867273.1

111. 3-phenylpropionate transport via proton symport, reversible (periplasm) (PPPNt2rpp)
   H+ [periplasm] + Phenylpropanoate [periplasm] ⇌ H+ [cytosol] + Phenylpropanoate [cytosol]
   Genes: WP_067863970.1

112. L-proline transport via ABC system (periplasm) (PROabcpp)
   ATP [cytosol] + H2O [cytosol] + L-Proline [periplasm] → ADP [cytosol] + H+ [cytosol] + Phosphate [cytosol] + L-Proline [cytosol]
   Genes: WP_067863958.1 and WP_067863961.1 and WP_067863964.1 and WP_067864145.1

113. L-Prolinylglycine (Pro-Gly) transport via ABC system (periplasm) (PROGLYabcpp)
   ATP [cytosol] + H2O [cytosol] + L-Prolinylglycine [periplasm] → ADP [cytosol] + H+ [cytosol] + Phosphate [cytosol] + L-Prolinylglycine [cytosol]

114. Na+/Proline-L symporter (periplasm) (PROt4pp)
   Sodium [periplasm] + L-Proline [periplasm] → Sodium [cytosol] + L-Proline [cytosol]
   Genes: WP_067867273.1

115. Putrescine transport via ABC system (periplasm) (PTRCabcpp), EC 3.6.3.31
   ATP [cytosol] + H2O [cytosol] + Putrescine [periplasm] → ADP [cytosol] + H+ [cytosol] + Phosphate [cytosol] + Putrescine [cytosol]
   Genes: WP_067863474.1

116. P XYLtpp (P_XYLtpp)
   P-methyltoluene [periplasm] ⇌ P-methyltoluene [cytosol]

117. Pyruvate transport via sodium symport (PYRt4pp)
   Sodium [periplasm] + Pyruvate [periplasm] → Sodium [cytosol] + Pyruvate [cytosol]
   Genes: WP_067866505.1

118. Salmochelin S4 transport via ABC system periplasm (SALCHS4abcpp)
   ATP [cytosol] + H2O [cytosol] + Salmochelin-S4 [cytosol] → ADP [cytosol] + H+ [cytosol] + Phosphate [cytosol] + Salmochelin-S4 [periplasm]
   Genes: WP_067866362.1

119. Spermidine transport out via proton antiport (periplasm) (SPMDt3pp)
   Spermidine [cytosol] + H+ [periplasm] → H+ [cytosol] + Spermidine [periplasm]

120. Tartrate/succinate antiporter (periplasm) (TARTRt7pp)
   Succinate [cytosol] + L-tartrate [periplasm] ⇌ L-tartrate [cytosol] + Succinate [periplasm]
   Genes: WP_067867661.1

121. Taurine transport via ABC system (periplasm) (TAURabcpp), EC 3.6.3.36
   ATP [cytosol] + H2O [cytosol] + Taurine [periplasm] → ADP [cytosol] + H+ [cytosol] + Phosphate [cytosol] + Taurine [cytosol]
   Genes: WP_067867264.1 and WP_082792338.1 and WP_082792422.1

122. Urea transport via facilitate diffusion (periplasm) (UREAtpp)
   Urea [periplasm] ⇌ Urea [cytosol]

123. L-valine transport via ABC system (periplasm) (VALabcpp)
   ATP [cytosol] + H2O [cytosol] + L-Valine [periplasm] → ADP [cytosol] + H+ [cytosol] + Phosphate [cytosol] + L-Valine [cytosol]
   Genes: WP_067863958.1 and WP_067863961.1 and WP_067863964.1 and WP_067864145.1

124. Xanthosine transport via proton symport (periplasm) (XTSNt2rpp)
   H+ [periplasm] + Xanthosine [periplasm] ⇌ H+ [cytosol] + Xanthosine [cytosol]

125. L-arabinose transport via proton symport (periplasm) (ARBt2rpp)
   L-Arabinose [periplasm] + H+ [periplasm] ⇌ L-Arabinose [cytosol] + H+ [cytosol]
   Genes: WP_067864273.1

126. L-arabinose transport via proton antiport (periplasm) (ARBt3ipp)
   L-Arabinose [cytosol] + H+ [periplasm] → H+ [cytosol] + L-Arabinose [periplasm]
   Genes: WP_067866173.1

127. Arsenate reversible transport via symport (periplasm) (ASO4rt2rpp)
   H+ [periplasm] + Arsenate [periplasm] ⇌ Arsenate [cytosol] + H+ [cytosol]

128. Arsenate transporter via sodium antiport (periplasm) (ASO4t4pp)
   Arsenate [cytosol] + Sodium [periplasm] → Sodium [cytosol] + Arsenate [periplasm]
   Genes: WP_067866159.1

129. D-arabinose transport via proton symport (periplasm) (DARBt2rpp)
   H+ [periplasm] + D Arabinose [periplasm] → H+ [cytosol] + D Arabinose [cytosol]
   Genes: WP_067864273.1 or WP_067865866.1

130. D-arabinose transport via proton antiport (periplasm) (DARBt3ipp)
   H+ [periplasm] + D Arabinose [cytosol] → H+ [cytosol] + D Arabinose [periplasm]
   Genes: WP_067866173.1

131. Melibiose transport in via symport (periplasm) (MELIBt2pp)
   H+ [periplasm] + Melibiose [periplasm] → H+ [cytosol] + Melibiose [cytosol]

132. Melibiose transport in via antiport (periplasm) (MELIBt3ipp)
   Melibiose [cytosol] + H+ [periplasm] → H+ [cytosol] + Melibiose [periplasm]
   Genes: WP_067866173.1

133. Ammonium transport out via K+ antiport (periplasm) (NH4t4pp)
   Potassium [cytosol] + Ammonium [periplasm] → Ammonium [cytosol] + Potassium [periplasm]
   Genes: WP_067866994.1

134. Nickel transport out via antiport (periplasm) (NI2t4pp)
   Nickel [cytosol] + H+ [periplasm] + Potassium [periplasm] → H+ [cytosol] + Potassium [cytosol] + Nickel [periplasm]

Genes: WP_067864403.1, WP_067868136.1, WP_067866505.1, WP_067864273.1, WP_067866173.1, WP_067863958.1, WP_067863961.1, WP_067863964.1, WP_067864145.1, WP_067866159.1, WP_075107911.1, WP_067861772.1, WP_067861775.1, WP_067865866.1, WP_067866583.1, WP_067866362.1, WP_067864529.1, WP_067863790.1, WP_067862470.1, WP_067862020.1, WP_067862022.1, WP_067862018.1, WP_067861813.1, WP_067862432.1, WP_067866994.1, WP_067866702.1, WP_067865012.1, WP_067865015.1, WP_067865365.1, WP_067866593.1, WP_067866595.1, WP_075107949.1, WP_067867273.1, WP_067863970.1, WP_067863474.1, WP_067867661.1, WP_067867264.1, WP_082792338.1, WP_082792422.1